Histidine metabolism - Paenibacillus salivarius
KEGG pathway pady00340
Organism: Paenibacillus salivarius (Prokaryotes > Bacteria > Bacilli > Paenibacillus)
Projected from a reference pathway through KEGG orthologs, so not all of it need apply to this organism.
Only part of this genome's gene assignments is listed here.
Class: Metabolism > Amino acid metabolism

Reactions:
3-(Imidazol-4-yl)-2-oxopropyl phosphate <=> L-Histidinol phosphate. L-Histidinol phosphate + 2-Oxoglutarate <=> 3-(Imidazol-4-yl)-2-oxopropyl phosphate + L-Glutamate (R03243, EC 2.6.1.9). Catalysed by histidinol-phosphate aminotransferase: hisC (ACSFXJ_11225).
